Organism: Romboutsia maritimum. Proteins placed by automatic annotation (unreviewed entries).

Sub-pathway: D-alanine from L-alanine
Step 1 of 1: alanine racemase (EC 5.1.1.1). Genes: alr (CHF27_007240, A0A371ISU9)
  L-alanine = D-alanine [RHEA:20249]

Pathway: D-alanine biosynthesis (amino-acid biosynthesis) in Romboutsia maritimum.
